Lysine biosynthesis in Coprobacter sp. CIM:MAG 570 (metagenomic species pangenome msp_0415)
Subsystem of Gut microbiome atlas model msp_0415, a genome-scale metabolic model of Coprobacter sp. CIM:MAG 570 (metagenomic species pangenome msp_0415). It holds 15 reactions.
The model file names no subsystems; reactions are grouped by the subsystem or pathway that their identifiers have in BiGG, VMH, KEGG or MetaCyc, so a group may be only a fragment of its pathway.

reaction | equation | compartment | EC | gene rule | PMID
N6-Acetyl-LL-2,6-diaminoheptanedioate amidohydrolase | H2O + N-acetyl-LL-2,6-diaminopimelate → Acetate + LL-2,6-Diaminopimelate | cytosol | 3.5.1.47 | - | -
N-Succinyl-LL-2,6-diaminoheptanedioate amidohydrolase | H2O + N-Succinyl-L-2,6-diaminopimelate ⇌ Succinate + LL-2,6-Diaminopimelate | cytosol | 3.5.1.18 | - | -
LL-2,6-Diaminoheptanedioate 2-epimerase | LL-2,6-Diaminopimelate ⇌ meso-2,6-Diaminopimelate | cytosol | 5.1.1.7 | - | -
meso-2,6-Diaminoheptanedioate carboxy-lyase | H+ + meso-2,6-Diaminopimelate → CO2 + L-Lysine | cytosol | 4.1.1.20 | - | -
N6-(L-1,3-Dicarboxypropyl)-L-lysine:NAD+ oxidoreductase | NADH + 2-Oxoglutarate + L-Lysine + H+ → H2O + NAD + Saccharopine | cytosol | 1.5.1.7 | - | -
meso-2,6-diaminoheptanedioate:NADP+ oxidoreductase (deaminating) | H2O + NADP + meso-2,6-Diaminopimelate ⇌ NADPH + NH3 + H+ + L-2-Amino-6-oxopimelate | cytosol | 1.4.1.16 | - | -
UDP-N-acetylmuramoyl-L-alanyl-D-glutamate:meso-2,6- | ATP + meso-2,6-Diaminopimelate + UDP-N-acetylmuramoyl-L-alanyl-D-glutamate → ADP + Phosphate + H+ + UDP-N-acetylmuramoyl-L-alanyl-D-gamma-glutamyl-meso-2-6-diaminopimelate | cytosol | 6.3.2.13 | - | -
UDP-N-acetylmuramoyl-L-alanyl-D-glutamyl-meso-2,6- | ATP + Ala-Ala + UDP-N-acetylmuramoyl-L-alanyl-D-gamma-glutamyl-meso-2-6-diaminopimelate → ADP + Phosphate + H+ + UDP-N-acetylmuramoyl-L-alanyl-D-glutamyl-6-carboxy-L-lysyl-D-alanyl- D-alanine | cytosol | 6.3.2.10, 6.3.2.15 | - | -
LL-2,6-diaminoheptanedioate:2-oxoglutarate aminotransferase | 2-Oxoglutarate + LL-2,6-Diaminopimelate → H2O + L-Glutamate + H+ + tetrahydrodipicolinate | cytosol | 2.6.1.83 | - | -
Acetyl-L,L-diaminopimelate aminotransferase | 2-Oxoglutarate + N-acetyl-LL-2,6-diaminopimelate ⇌ L-Glutamate + L-2-Acetamido-6-oxopimelate | cytosol | 2.6.1.- | - | -
N-Succinyl-L-2,6-diaminoheptanedioate:2-ocoglytarate | 2-Oxoglutarate + N-Succinyl-L-2,6-diaminopimelate ⇌ L-Glutamate + N-Succinyl-L-2-amino-6-oxopimelate | cytosol | 2.6.1.17 | - | -
Succinyl-CoA:2,3,4,5-tetrahydropyridine-2,6-dicarboxylate | CoA + N-Succinyl-L-2-amino-6-oxopimelate → H2O + Succinyl-CoA + tetrahydrodipicolinate | cytosol | 2.3.1.117 | - | -
2,3,4,5-Tetrahydrodipicolinate:NAD+ oxidoreductase | NAD + tetrahydrodipicolinate ⇌ NADH + H+ + Dihydrodipicolinate | cytosol | 1.3.1.26 | - | -
2,3,4,5-Tetrahydrodipicolinate:NADP+ oxidoreductase | NADP + tetrahydrodipicolinate ⇌ NADPH + H+ + Dihydrodipicolinate | cytosol | 1.3.1.26 | - | -
Acetyl-CoA:L-2,3,4,5-tetrahydrodipicolinate N2-acetyltransferase | H2O + Acetyl-CoA + tetrahydrodipicolinate ⇌ CoA + L-2-Acetamido-6-oxopimelate | cytosol | 2.3.1.89 | - | -